EMBL GEMs Dehalogenimonas lykanthroporepellens BL DC 9: Folate Metabolism
Organism: Dehalogenimonas lykanthroporepellens BL DC 9
12 reactions and 8 genes.
The model file names no subsystems; reactions are grouped by the subsystem or pathway that their identifiers have in BiGG, VMH, KEGG or MetaCyc, so a group may be only a fragment of its pathway.

1. Alkaline phosphatase  Dihydroneopterin, EC 3.1.3.1
   2-Amino-4-hydroxy-6-(erythro-1,2,3-trihydroxypropyl)dihydropteridine triphosphate + 3 H2O → Dihydroneopterin + 2 H+ + 3 Phosphate  (cytosol)
   Genes: WP_013218742.1

2. Glycolaldehyde dehydrogenase, EC 1.2.1.21
   Glycolaldehyde + H2O + NAD+ → Glycolate + 2 H+ + NADH  (cytosol)

3. 2-amino-4-hydroxy-6-hydroxymethyldihydropteridine diphosphokinase
   ATP + 2 Amino 4 hydroxy 6 hydroxymethyl 7 8 dihydropteridine → AMP + H+ + 2 Amino 4 hydroxy 6 hydroxymethyl 7 8 dihydropteridine diphosphate  (cytosol)
   Genes: WP_013217506.1

4. Dihydropteroate synthase, EC 2.5.1.15
   4-Aminobenzoate + 2 Amino 4 hydroxy 6 hydroxymethyl 7 8 dihydropteridine diphosphate → Dihydropteroate + Diphosphate  (cytosol)
   Genes: WP_013217505.1

5. Methylenetetrahydrofolate dehydrogenase (NADP), EC 1.5.1.5
   5,10-Methylenetetrahydrofolate + NADP+ ⇌ 5,10-Methenyltetrahydrofolate + NADPH  (cytosol)
   Genes: WP_013218258.1 or WP_013218261.1

6. Methenyltetrahydrofolate cyclohydrolase, EC 3.5.4.9
   H2O + 5,10-Methenyltetrahydrofolate ⇌ 10-Formyltetrahydrofolate + H+  (cytosol)
   Genes: WP_013218258.1 or WP_013218261.1

7. Formyltetrahydrofolate deformylase, EC 3.5.1.10
   10-Formyltetrahydrofolate + H2O → Formate + H+ + 5,6,7,8-Tetrahydrofolate  (cytosol)
   Genes: WP_013218471.1

8. Formate-tetrahydrofolate ligase, EC 6.3.4.3
   ATP + Formate + 5,6,7,8-Tetrahydrofolate → 10-Formyltetrahydrofolate + ADP + Phosphate  (cytosol)
   Genes: WP_013218258.1

9. Tetrahydrofolate aminomethyltransferase, EC 2.1.2.10
   H2O + 5,10-Methenyltetrahydrofolate → 5-Formyltetrahydrofolate + H+  (cytosol)
   Genes: WP_013218572.1

10. Aminomethyltransferase, EC 2.1.2.10
   5-Formyltetrahydrofolate + H+ → H2O + 5,10-Methenyltetrahydrofolate  (cytosol)

11. 5,10-methylenetetrahydrofolate reductase (NADH), EC 1.5.1.20
   2 H+ + 5,10-Methylenetetrahydrofolate + NADH → 5-Methyltetrahydrofolate + NAD+  (cytosol)
   Genes: WP_013217926.1

12. 5,10-methylenetetrahydrofolate reductase (NADH), EC 1.5.1.20
   H+ + 5,10-Methylenetetrahydrofolate + NADH → 5-Methyltetrahydrofolate + NAD+  (cytosol)
   Genes: WP_013217926.1